# IgSF CAM signaling - Bipolaris oryzae
KEGG pathway bor04517
Organism: Bipolaris oryzae (Eukaryotes > Fungi > Ascomycetes > Dothideomycetes)
Projected from a reference pathway through KEGG orthologs, so not all of it need apply to this organism.

## Interactions and regulation (reference wiring, genes placed by orthology)
  Key: -> activation, -| inhibition, => induced expression, =| repressed expression, --- binding, -+- dissociation, ..> indirect effect, -/- lost interaction, ... state change.
  COCMIDRAFT_99165 [PAK1] -> COCMIDRAFT_34373 [CDC42]; COCMIDRAFT_29921 [RAC1]
  COCMIDRAFT_86195 [ARF6] -> COCMIDRAFT_29921 [RAC1]
  COCMIDRAFT_22738 [WASL]/COCMIDRAFT_8201 [WASL] -> COCMIDRAFT_95810 [ARPC5] group (COCMIDRAFT_95810 [ARPC5], COCMIDRAFT_22122 [ARPC4], COCMIDRAFT_6510 [ARPC3], COCMIDRAFT_39929 [ARPC1A_B], COCMIDRAFT_25553 [ACTR3], COCMIDRAFT_36697 [ACTR2], COCMIDRAFT_31776 [ARPC2]) (indirect effect)

## Genes
  COCMIDRAFT_31755: hypothetical protein [K07374]
  COCMIDRAFT_99622: hypothetical protein [K07374]
  COCMIDRAFT_22296: hypothetical protein [K07375]
  COCMIDRAFT_94569: hypothetical protein [K10418]
  COCMIDRAFT_26813: hypothetical protein [K04513]
  COCMIDRAFT_27915: hypothetical protein [K04513]
  COCMIDRAFT_99165: hypothetical protein [K04409; EC 2.7.11.1]
  COCMIDRAFT_34373: hypothetical protein [K04393]
  COCMIDRAFT_29921: hypothetical protein [K04392]
  COCMIDRAFT_108168: hypothetical protein [K03083; EC 2.7.11.26]
  COCMIDRAFT_22738: hypothetical protein [K23612]
  COCMIDRAFT_8201: hypothetical protein [K23612]
  COCMIDRAFT_86195: hypothetical protein [K07941]
  COCMIDRAFT_36697: hypothetical protein [K17260]
  COCMIDRAFT_25553: hypothetical protein [K18584]
  COCMIDRAFT_39929: hypothetical protein [K05757]
  COCMIDRAFT_31776: hypothetical protein [K05758]
  COCMIDRAFT_6510: hypothetical protein [K05756]
  COCMIDRAFT_22122: hypothetical protein [K05755]
  COCMIDRAFT_95810: hypothetical protein [K05754]
  COCMIDRAFT_8065: hypothetical protein [K04441; EC 2.7.11.24]
  COCMIDRAFT_79434: hypothetical protein [K04371; EC 2.7.11.24]
  COCMIDRAFT_27731: hypothetical protein [K06276; EC 2.7.11.1]
  COCMIDRAFT_37929: hypothetical protein [K07836]
